Organism: Rattus norvegicus (translated from human by orthology)
Evidence: text mining, prediction, high-throughput screens or automatic expansion of pathway diagrams; not curated as such by hand

Text-mined or predicted regulation:
Transcription factors without a cited paper, each regulates transcription of [this gene product]: A0A8I5ZMQ8 [ENCODE-proximal, HOCOMOCO, JASPAR, PAZAR, ReMap, DoRothEA confidence B]; A6HL66, A6HRJ3, A6HTZ6, A6JIQ4, A6JMJ5, A6K2T4, Bcl6, Bhlhe40, Creb1, Crem, Cux1, Ebf1, Foxp2, Hinfp, Jund, Lyl1, Max, Maz, Mbd1, Mnt, Mxi1, Myc, Runx3, Tcf3, Usf2, Yy1, Zeb1 [ReMap, DoRothEA confidence D]; E2f6, Fosl2 [JASPAR, ReMap, DoRothEA confidence C]; Egr1 [JASPAR, PAZAR, ReMap, DoRothEA confidence B]; Esr1, Foxa1, Gata2, Gata3, Hnf4a, Mitf, Spi1, Tal1 [PAZAR, DoRothEA confidence D]; Ets1, Foxp1 [HOCOMOCO, PAZAR, DoRothEA confidence C]; Fos, Zfp263 [PAZAR, ReMap, DoRothEA confidence B]; Pax5, Tcf12, Tcf7l2, Zbtb7a [HOCOMOCO, ReMap, DoRothEA confidence C]; Sp1 [HOCOMOCO, JASPAR, ReMap, DoRothEA confidence C]; Tfap2c [JASPAR, PAZAR, DoRothEA confidence C]

Target: Abr
Identifier: A0A8I6A3Q6